EMBL GEMs Streptoalloteichus hindustanus DSM 44523: Central Metabolism
Organism: Streptoalloteichus hindustanus DSM 44523
7 reactions and 13 genes.
The model file names no subsystems; reactions are grouped by the subsystem or pathway that their identifiers have in BiGG, VMH, KEGG or MetaCyc, so a group may be only a fragment of its pathway.

1. Glycerol-3-phosphate dehydrogenase (FAD) (G3PD), EC 1.1.99.5
   FAD + Glycerol 3-phosphate => Dihydroxyacetone phosphate + FADH2  (cytosol)
   Genes: WP_073480490.1

2. Gamma-hydroxybutyrate dehydrogenase (NADPH) (GHBDHy), EC 1.1.1.-, 1.1.1.
   H+ + NADPH + Succinic semialdehyde <=> Gamma-hydroxybutyrate + NADP+  (cytosol)
   Genes: WP_073486480.1

3. Isobutyryl-CoA mutase (IBTMr), EC 5.4.99.13
   Butanoyl-CoA <=> Isobutyryl-CoA  (cytosol)
   Genes: WP_073488029.1 and WP_083959845.1

4. Inositol 2-dehydrogenase (INS2D), EC 1.1.1.18
   Myo-Inositol + NAD+ => H+ + NADH + 2-Inosose  (cytosol)
   Genes: WP_073479530.1 or WP_073480778.1 or WP_073490112.1

5. 3-oxoacid CoA-transferase (Succinyl-CoA: acetoacetate) (OCOAT1), EC 2.8.3.5
   Acetoacetate + Succinyl-CoA => Acetoacetyl-CoA + Succinate  (cytosol)
   Genes: WP_073483698.1 and WP_083959715.1

6. Fumarate reductase / succinate dehydrogenase (irreversible) (periplasmic, membrane potential dissipating) (FRD2rpp)
   Menaquinone 8 [cytosol] + Succinate [cytosol] + 2 H+ [periplasm] => Fumarate [cytosol] + 2 H+ [cytosol] + Menaquinol 8 [cytosol]
   Genes: WP_073489700.1 and WP_073489748.1 and WP_073489749.1

7. Pyruvate,phosphate dikinase. (PPDK), EC 2.7.9.1
   ATP + Phosphate + Pyruvate => AMP + H+ + Phosphoenolpyruvate + Diphosphate  (cytosol)
   Genes: WP_073489627.1